One subsystem of AGORA2 Bacteroides thetaiotaomicron ERR2221312, a genome-scale metabolic model of Bacteroides thetaiotaomicron ERR2221312, version 2.01: 14 reactions and 12 genes.

1. ATP phosphoribosyltransferase, EC 2.4.2.17
   ATP + 5-Phospho-alpha-D-ribose 1-diphosphate => Diphosphate + 1-(5-Phosphoribosyl)-ATP  (cytosol)
   Genes: ERR2221312.contigs.RAST.CDS.5121
   MetaNetX MNXR68424

2. phosphoribosyl-ATP pyrophosphatase, EC 3.6.1.31
   Water + 1-(5-Phosphoribosyl)-ATP => proton + Diphosphate + 1-(5-Phosphoribosyl)-AMP  (cytosol)
   Genes: ERR2221312.contigs.RAST.CDS.2539 and ERR2221312.contigs.RAST.CDS.2539
   MetaNetX MNXR4426

3. phosphoribosyl-AMP cyclohydrolase, EC 3.5.4.19
   Water + 1-(5-Phosphoribosyl)-AMP => 1-(5-Phosphoribosyl)-5-[(5-phosphoribosylamino)methylideneamino]imidazole-4-carboxamide  (cytosol)
   Genes: ERR2221312.contigs.RAST.CDS.2539 and ERR2221312.contigs.RAST.CDS.2539
   MetaNetX MNXR4424

4. 1-(5-phosphoribosyl)-5-[(5-phosphoribosylamino)methylideneamino)imidazole-4-carboxamide isomerase, EC 5.3.1.16
   1-(5-Phosphoribosyl)-5-[(5-phosphoribosylamino)methylideneamino]imidazole-4-carboxamide <=> 5-[(5-phospho-1-deoxyribulos-1-ylamino)methylideneamino]-1-(5-phosphoribosyl)imidazole-4-carboxamide  (cytosol)
   Genes: ERR2221312.contigs.RAST.CDS.2541
   MetaNetX MNXR4439

5. Imidazole-glycerol-3-phosphate synthase, EC 2.4.2.-
   L-glutamine + 5-[(5-phospho-1-deoxyribulos-1-ylamino)methylideneamino]-1-(5-phosphoribosyl)imidazole-4-carboxamide => 5-Amino-1-(5-Phospho-D-ribosyl)imidazole-4-carboxamide + D-erythro-1-(Imidazol-4-yl)glycerol 3-phosphate + L-glutamate + proton  (cytosol)
   Genes: ERR2221312.contigs.RAST.CDS.2542 and ERR2221312.contigs.RAST.CDS.2540
   MetaNetX MNXR31741

6. imidazoleglycerol-phosphate dehydratase, EC 4.2.1.19
   D-erythro-1-(Imidazol-4-yl)glycerol 3-phosphate => Water + 3-(Imidazol-4-yl)-2-oxopropyl phosphate  (cytosol)
   Genes: ERR2221312.contigs.RAST.CDS.5124
   MetaNetX MNXR3090

7. Histidinol-phosphate aminotransferase (EC 2.6.1.9)
   2-Oxoglutarate + L-Histidinol phosphate <=> L-glutamate + 3-(Imidazol-4-yl)-2-oxopropyl phosphate  (cytosol)
   Genes: ERR2221312.contigs.RAST.CDS.5123 and unknown gene
   MetaNetX MNXR31722

8. histidinol-phosphatase, EC 3.1.3.15
   Water + L-Histidinol phosphate => L-Histidinol + hydrogenphosphate  (cytosol)
   Genes: ERR2221312.contigs.RAST.CDS.5124
   MetaNetX MNXR2969

9. L-histidinol:NAD+ oxidoreductase
   L-Histidinol + Nicotinamide adenine dinucleotide <=> proton + L-Histidinal + Nicotinamide adenine dinucleotide - reduced  (cytosol)
   Genes: ERR2221312.contigs.RAST.CDS.5122
   MetaNetX MNXR58251

10. L-histidinal:NAD+ oxidoreductase
   Water + L-Histidinal + Nicotinamide adenine dinucleotide => 2 proton + L-histidine + Nicotinamide adenine dinucleotide - reduced  (cytosol)
   Genes: ERR2221312.contigs.RAST.CDS.5122
   MetaNetX MNXR59227

11. Histidase, EC 4.3.1.3
   L-histidine => Ammonium + Urocanate  (cytosol)
   Genes: ERR2221312.contigs.RAST.CDS.4487
   MetaNetX MNXR83116

12. Urocanase, EC 4.2.1.49
   Water + Urocanate => 4-Imidazolone-5-propanoate  (cytosol)
   Genes: ERR2221312.contigs.RAST.CDS.4483
   KEGG R02914; MetaNetX MNXR105150

13. Imidazolonepropionase, EC 3.5.2.7
   4-Imidazolone-5-propanoate + Water => N-Formimidoyl-L-glutamate + proton  (cytosol)
   Genes: ERR2221312.contigs.RAST.CDS.4485
   Rhea 23663; KEGG R02288; MetaNetX MNXR100896

14. iad[c] amidohydrolase, EC 3.5.1.4
   Water + Indole-3-acetamide => indole-3-acetate + Ammonium  (cytosol)
   Genes: ERR2221312.contigs.RAST.CDS.1283
   MetaNetX MNXR81679

Subsystem: Histidine metabolism